Erythritol degradation in Octadecabacter ascidiaceicola

Class: Carbohydrate metabolism. Proteins placed by automatic annotation (unreviewed entries).

Member: L-erythrulose-1-phosphate isomerase (EC 5.3.1.33). Genes: tpiA (OCA8868_00494, A0A238JMJ0)
  L-erythrulose 1-phosphate = D-erythrulose 4-phosphate [RHEA:49588]
